CDP-diacylglycerol biosynthesis in Tuber borchii

Class: Phospholipid metabolism. Proteins placed by automatic annotation (unreviewed entries).

Sub-pathway: CDP-diacylglycerol from sn-glycerol 3-phosphate
Step 3 of 3: phosphatidate cytidylyltransferase (EC 2.7.7.41). Genes: B9Z19DRAFT_1046977 (A0A2T6ZV44)
  a 1,2-diacyl-sn-glycero-3-phosphate + CTP + H(+) = a CDP-1,2-diacyl-sn-glycerol + diphosphate [RHEA:16229]

Not placed at a step:
Other members. Genes: B9Z19DRAFT_1104907 (A0A2T7A7N8)
